Pyruvate metabolism in Nocardia arizonensis W9405
Subsystem of EMBL GEMs Nocardia arizonensis W9405, a genome-scale metabolic model of Nocardia arizonensis W9405. It holds 12 reactions and 17 genes.
The model file names no subsystems; reactions are grouped by the subsystem or pathway that their identifiers have in BiGG, VMH, KEGG or MetaCyc, so a group may be only a fragment of its pathway.

reaction | equation | compartment | EC | gene rule | PMID
Acetate kinase | Acetate + ATP ⇌ Acetyl phosphate + ADP | cytosol | 2.7.2.15 | WP_054812433.1 | -
Phosphotransacetylase | Acetyl-CoA + Phosphate ⇌ Acetyl phosphate + Coenzyme A | cytosol | 2.3.1.8 | WP_054812374.1 | -
Acetyl-CoA synthetase | Acetate + ATP + Coenzyme A → Acetyl-CoA + AMP + Diphosphate | cytosol | 6.2.1.1 | WP_054812751.1 or WP_054814011.1 or WP_054816084.1 or (WP_054812751.1 and WP_054815017.1) | -
Acetaldehyde dehydrogenase (acetylating) | Acetaldehyde + Coenzyme A + Nicotinamide adenine dinucleotide ⇌ Acetyl-CoA + H+ + Nicotinamide adenine dinucleotide - reduced | cytosol | 1.2.1.10 | WP_054816630.1 | -
(S)-Malate:(acceptor) oxidoreductase | Flavin adenine dinucleotide oxidized + L-Malate → Flavin adenine dinucleotide reduced + Oxaloacetate | cytosol | 1.1.5.4 | WP_054814233.1 | -
D-Lactaldehyde NAD+ oxidoreductase (glutathione-formylating) | Reduced glutathione + D-Lactaldehyde + Nicotinamide adenine dinucleotide ⇌ H+ + (R)-S-Lactoylglutathione + Nicotinamide adenine dinucleotide - reduced | cytosol | - | WP_054811865.1 | -
L LACD | L-Lactate + 2 Ferricytochrome c → Pyruvate + 2 Ferrocytochrome c C42H53FeN8O6S2 | cytosol | - | WP_054813186.1 | -
Pyruvate flavodoxin oxidoreductase | Coenzyme A + H+ + Pyruvate + Flavodoxin (oxidized) - obsolete → Acetyl-CoA + CO2 + Flavodoxin (reduced) - obsolete | cytosol | 1.2.7.-, 1.2.7.1 | WP_054814143.1 and WP_054816476.1 | -
Pyruvate Oxidase (2) | H+ + H2O + 1.5 O2 + Phosphate + Pyruvate → Acetyl phosphate + CO2 + 2 Hydrogen peroxide | cytosol | - | WP_054814588.1 | -
Pyruvate decarboxylase | H+ + Pyruvate → Acetaldehyde + CO2 | cytosol | 4.1.1.1 | WP_054814204.1 | -
Alcohol dehydrogenase  reverse rxn  acetaldehyde   ethanol | Acetaldehyde + H+ + Nicotinamide adenine dinucleotide - reduced → Ethanol + Nicotinamide adenine dinucleotide | cytosol | 1.1.1.71 | WP_054812720.1 | -
Alcohol dehydrogenase (ethanol) | Ethanol + Nicotinamide adenine dinucleotide ⇌ Acetaldehyde + H+ + Nicotinamide adenine dinucleotide - reduced | cytosol | 1.1.1.71 | WP_054811865.1 or WP_054812720.1 or WP_054813359.1 or WP_054814968.1 | -